DTDP-L-rhamnose biosynthesis in Psychrosphaera haliotis

Class: Carbohydrate biosynthesis. Proteins placed by automatic annotation (unreviewed entries).

Member: dTDP-4-dehydrorhamnose 3,5-epimerase (EC 5.1.3.13). Genes: rfbC (GNP35_02045, A0A6N8F5E3)
  dTDP-4-dehydro-6-deoxy-alpha-D-glucose = dTDP-4-dehydro-beta-L-rhamnose [RHEA:16969]
Member: dTDP-4-dehydrorhamnose reductase (EC 1.1.1.133). Genes: rfbD (GNP35_02035, A0A6N8F970)
  dTDP-beta-L-rhamnose + NADP(+) = dTDP-4-dehydro-beta-L-rhamnose + NADPH + H(+) [RHEA:21796]
